Protoheme biosynthesis in Hevea brasiliensis

Class: Porphyrin-containing compound metabolism. Proteins placed by automatic annotation (unreviewed entries).

Sub-pathway: protoheme from protoporphyrin-IX
Step 1 of 1: protoporphyrin ferrochelatase (EC 4.98.1.1). Genes: GH714_042835 (A0A6A6JZK4), GH714_013031 (A0A6A6KCW9), GH714_038472 (A0A6A6KV65)
  heme b + 2 H(+) = protoporphyrin IX + Fe(2+) [RHEA:22584]

Not placed at a step:
Other members. Genes: GH714_030442 (A0A6A6LXG6)
